EMBL GEMs Desulfotomaculum gibsoniae DSM 7213: Murein Biosynthesis
Organism: Desulfotomaculum gibsoniae DSM 7213
12 reactions and 4 genes.
The model file names no subsystems; reactions are grouped by the subsystem or pathway that their identifiers have in BiGG, VMH, KEGG or MetaCyc, so a group may be only a fragment of its pathway.

1. Murein D,D-carboxypeptidase (murein5p3p) (periplasm), EC 3.4.16.4
   H2O + Two linked disacharide pentapeptide and tripeptide murein units (uncrosslinked, middle of chain) -> D-Alanine + Two linked disacharide tetrapeptide and tripeptide murein units (uncrosslinked, middle of chain)  (periplasm)
   Genes: WP_006524354.1

2. Murein L,D-carboxypeptidase (murein4p3p) (periplasm), EC 3.4.17.13
   H2O + Two linked disacharide tetrapeptide and tripeptide murein units (uncrosslinked, middle of chain) -> D-Alanine + Two linked disacharide tripeptide murein units (uncrosslinked, middle of chain)  (periplasm)

3. Murein polymerizing transglycosylase
   2 Undecaprenyl-diphospho-N-acetylmuramoyl-(N-acetylglucosamine)-L-ala-D-glu-meso-2,6-diaminopimeloyl-D-ala-D-ala [cytosol] -> 2 H+ [cytosol] + 2 Undecaprenyl diphosphate [cytosol] + Two linked disacharide pentapeptide murein units (uncrosslinked, middle of chain) [periplasm]
   Genes: WP_006520377.1 or WP_006522380.1

4. Murein crosslinking transpeptidase 1A:(A2pm->D-ala) (periplasm)
   Two linked disacharide pentapeptide murein units (uncrosslinked, middle of chain) -> D-Alanine + Two disacharide linked murein units, pentapeptide crosslinked tetrapeptide (A2pm->D-ala) (middle of chain)  (periplasm)
   Genes: WP_006521805.1

5. Murein D,D-carboxypeptidase (murein5px4p) (periplasm), EC 3.4.16.4
   H2O + Two disacharide linked murein units, pentapeptide crosslinked tetrapeptide (A2pm->D-ala) (middle of chain) -> D-Alanine + Two disacharide linked murein units, tetrapeptide corsslinked tetrapeptide (A2pm->D-ala) (middle of chain)  (periplasm)
   Genes: WP_006524354.1

6. Murein crosslinking transpeptidase 1B:(A2pm->A2pm) (periplasm)
   Two linked disacharide pentapeptide murein units (uncrosslinked, middle of chain) -> D-Alanyl-D-alanine + Two disacharide linked murein units, pentapeptide corsslinked tripeptide (A2pm->A2pm) (middle of chain)  (periplasm)
   Genes: WP_006521805.1

7. Murein D,D-carboxypeptidase (murein5p5p) (periplasm), EC 3.4.16.4
   H2O + Two linked disacharide pentapeptide murein units (uncrosslinked, middle of chain) -> D-Alanine + Two linked disacharide pentapeptide and tetrapeptide murein units (uncrosslinked, middle of chain)  (periplasm)
   Genes: WP_006524354.1

8. Murein D,D-carboxypeptidase (murein5p4p) (periplasm), EC 3.4.16.4
   H2O + Two linked disacharide pentapeptide and tetrapeptide murein units (uncrosslinked, middle of chain) -> D-Alanine + Two linked disacharide tetrapeptide murein units (uncrosslinked, middle of chain)  (periplasm)
   Genes: WP_006524354.1

9. Murein L,D-carboxypeptidase (murein4p4p) (periplasm), EC 3.4.17.13
   H2O + Two linked disacharide tetrapeptide murein units (uncrosslinked, middle of chain) -> D-Alanine + Two linked disacharide tetrapeptide and tripeptide murein units (uncrosslinked, middle of chain)  (periplasm)

10. Murein polymerizing transglycosylase 2 (three linked units)
   Undecaprenyl-diphospho-N-acetylmuramoyl-(N-acetylglucosamine)-L-ala-D-glu-meso-2,6-diaminopimeloyl-D-ala-D-ala [cytosol] + Two linked disacharide pentapeptide murein units (uncrosslinked, middle of chain) [periplasm] -> H+ [cytosol] + Undecaprenyl diphosphate [cytosol] + Three linked disacharide pentapeptide murein units (uncrosslinked, middle of chain) [periplasm]

11. Murein crosslinking transpeptidase 1A:(A2pm->D-ala) (periplasm)
   Three linked disacharide pentapeptide murein units (uncrosslinked, middle of chain) -> 2 D-Alanine + Three disacharide linked murein units (pentapeptide crosslinked tetrapeptide (A2pm->D-ala) tetrapeptide corsslinked tetrapeptide (A2pm->D-ala)) (middle of chain)  (periplasm)
   Genes: WP_006521805.1

12. Murein D,D-carboxypeptidase (murein5px4px4p) (periplasm), EC 3.4.16.4
   H2O + Three disacharide linked murein units (pentapeptide crosslinked tetrapeptide (A2pm->D-ala) tetrapeptide corsslinked tetrapeptide (A2pm->D-ala)) (middle of chain) -> D-Alanine + Three disacharide linked murein units (tetrapeptide crosslinked tetrapeptide (A2pm->D-ala) & tetrapeptide corsslinked tetrapeptide (A2pm->D-ala)) (middle of chain)  (periplasm)
   Genes: WP_006524354.1

Genes: WP_006521805.1, WP_006524354.1, WP_006520377.1, WP_006522380.1